Rubisco shunt

Organism: Tarenaya hassleriana
Source: SpiderflowerCyc enzyme list, placed on PMN pathways by enzyme name (computationally predicted pathway/genome database)

Reactions in order:
1. β-D-fructofuranose 6-phosphate + D-glyceraldehyde 3-phosphate <=> D-erythrose 4-phosphate + D-xylulose 5-phosphate (EC 2.2.1.1; 2TRANSKETO-RXN)
   enzyme: transketolase, encoded by LOC104815243, LOC104817240, LOC104802453
2. β-D-fructofuranose 6-phosphate + D-erythrose 4-phosphate <=> D-sedoheptulose 7-phosphate + D-glyceraldehyde 3-phosphate (EC 2.2.1.2; TRANSALDOL-RXN)
   enzyme: transaldolase, encoded by LOC104817240, LOC104802453, LOC104807252, LOC104809459
3. D-sedoheptulose 7-phosphate + D-glyceraldehyde 3-phosphate <=> D-ribose 5-phosphate + D-xylulose 5-phosphate (EC 2.2.1.1; 1TRANSKETO-RXN)
   enzyme: transketolase, encoded by LOC104815243, LOC104817240, LOC104802453
4. D-ribose 5-phosphate <=> D-ribulose 5-phosphate (EC 5.3.1.6; RIB5PISOM-RXN)
   enzyme: ribose-5-phosphate isomerase, encoded by LOC104818637, LOC104823893, LOC104824150, LOC104802829, LOC104805059, LOC104806244, LOC104802822
5. D-xylulose 5-phosphate <=> D-ribulose 5-phosphate (EC 5.1.3.1; RIBULP3EPIM-RXN)
   enzyme: ribulose-phosphate 3-epimerase, encoded by LOC104819103, LOC104819409, LOC104801478
   follows step 3
6. D-ribulose 5-phosphate + ATP => H+ + D-ribulose-1,5-bisphosphate + ADP (EC 2.7.1.19; PHOSPHORIBULOKINASE-RXN)
   enzyme: phosphoribulokinase, encoded by LOC104812730, LOC104798502
   follows step 4
7. D-ribulose-1,5-bisphosphate + CO2 + H2O => 2 3-phospho-D-glycerate + 2 H+ (EC 4.1.1.39; RIBULOSE-BISPHOSPHATE-CARBOXYLASE-RXN)
   enzyme: ribulose bisphosphate carboxylase, encoded by LOC104821932, LOC104800009, LOC104803942, LOC104805566
8. 3-phospho-D-glycerate <=> 2-phospho-D-glycerate (EC 5.4.2.12; 3PGAREARR-RXN)
   enzyme: 2,3-bisphosphoglycerate-independent phosphoglycerate mutase, encoded by LOC104799818, LOC104803424, LOC104805546
9. 2-phospho-D-glycerate <=> phosphoenolpyruvate + H2O (EC 4.2.1.11; 2PGADEHYDRAT-RXN)
   enzyme: enolase, encoded by LOC104826300, LOC104805113, LOC104827486, LOC104808296
   follows step 7
10. H+ + phosphoenolpyruvate + ADP => pyruvate + ATP (EC 2.7.1.40; PEPDEPHOS-RXN)
   enzyme: pyruvate kinase, encoded by LOC104811715, LOC104813475, LOC104814428, LOC104816451, LOC104818158, LOC104818402, LOC104820738, LOC104798471, LOC104822803, LOC104823473, LOC104800354, LOC104825124, LOC104827491, LOC104808583
   follows step 7

Genes (42): LOC104815243, LOC104817240, LOC104802453, LOC104807252, LOC104809459, LOC104818637, LOC104823893, LOC104824150, LOC104802829, LOC104805059, LOC104806244, LOC104802822, LOC104819103, LOC104819409, LOC104801478, LOC104812730, LOC104798502, LOC104821932, LOC104800009, LOC104803942, LOC104805566, LOC104799818, LOC104803424, LOC104805546, LOC104826300, LOC104805113, LOC104827486, LOC104808296, LOC104811715, LOC104813475, LOC104814428, LOC104816451, LOC104818158, LOC104818402, LOC104820738, LOC104798471, LOC104822803, LOC104823473, LOC104800354, LOC104825124, LOC104827491, LOC104808583

Identifier: PWY-5723
Pathway class: Generation of Precursor Metabolites and Energy
Linked pathways: pyruvate -> pyruvate decarboxylation to acetyl CoA
Evidence in the reference record: computational

Summary (from the reference record of this pathway):
Oil is a major carbon reserve in most plant seeds. Conversion of carbohydrates to oil is generally achieved by glycolysis I (from glucose 6-phosphate) and glycolysis IV (plant cytosol). Pyruvate, the end product of glycolysis, is further decarboxylated to acetyl-CoA, the precursor for fatty acid and oil biosynthesis. However, in the process, one-third of carbon is lost as CO2. An elegant experiment recently reported by Schwender et. al.[PMID 15592419], illustrated the existence of a Rubisco shunt. Comparing to glycolysis, the Rubisco shunt results in an increase of carbon conversion efficiency, yielding 20% more acetyl-CoA with 40% less carbon loss. They further showed that in oilseed rape, the Rubisco shunt is responsible for the production of 37% -75% of phosphoglycerate in the developing embryo. There are three stages in the Rubisco shunt. Stage I is composed of the non-oxidative pentose phosphate pathway (in reverse direction of what is shown in pentose phosphate pathway (non-oxidative branch)), where a series re-arrangement of carbon skeleton converts the six-carbon sugar fructose-6-phosphate to the five-carbon sugar ribulose-5-phosphate. Ribulose-5-phosphate is further converted to ribulose-1,5-bisphosphate. The net change is: 5 fructose-6-phosphate = 6 ribulose-1,5-bisphosphate Stage II is catalyzed by the carboxylase activity of Rubisco, which fixes one molecule CO2 with one molecule ribulose-1,5-bisphosphate yielding two molecules three-carbon phosphoglycerate. The net change is: 6 ribulose-1,5-bisphosphate + 6 CO2 = 12 phosphoglycerate In stage III, phosphoglycerate is converted to pyruvate via the later steps of glycolysis. Pyruvate is further metabolized to acetyl-CoA which fuels fatty acid biosynthesis (fatty acid biosynthesis initiation I and seed oil (diacylglycerol and triacylglycerol biosynthesis) accumulation. The net change is: 12 phosphoglycerate = 12 acetyl-CoA + 12 CO2 Overall, the net carbon stoichiometry via Rubisco shunt is: 5 fructose-6-phosphate = 12 acetyl-CoA + 6 CO2 Comparing to glycolysis: 5 fructose-6-phosphate = 10 acetyl-CoA + 10 CO2 Thus Rubisco shunt allows the conversion of carbohydrate into 20% more acetyl-CoA than glycolysis, and has 40% less carbon loss as CO2. Note that there is no active Calvin-Benson-Bassham cycle following the Rubisco step in developing seeds. This allows the continuation of Rubisco shunt to stage III. The whole pathway is located in the plastid.
